One subsystem of EMBL GEMs Thermodesulfobacterium hveragerdense DSM 12571, a genome-scale metabolic model of Thermodesulfobacterium hveragerdense DSM 12571: 6 reactions and 5 genes.
The model file names no subsystems; reactions are grouped by the subsystem or pathway that their identifiers have in BiGG, VMH, KEGG or MetaCyc, so a group may be only a fragment of its pathway.

1. Adenylate kinase (Inorganic triphosphate), EC 2.7.4.3
   AMP + Inorganic triphosphate ⇌ ADP + Diphosphate  (cytosol)
   Genes: WP_028841361.1

2. CMP deaminase, EC 3.5.4.12
   CMP + H+ + H2O → Ammonium + UMP  (cytosol)
   Genes: WP_038041945.1

3. CTP synthase  NH3, EC 6.3.4.2
   ATP + Ammonium + UTP → ADP + CTP + 2 H+ + Phosphate  (cytosol)
   Genes: WP_028840950.1

4. 5-Methylcytosine aminohydrolase, EC 3.5.4.1
   H+ + H2O + 5-Methylcytosine ⇌ Ammonium + Thymine  (cytosol)
   Genes: WP_038041575.1

5. Nicotinamide adenine dinucleotide phosphate cyclase
   NADP+ → NMN + 3',5'-cyclic adenosine monophosphate-2'-phosphate  (cytosol)
   Genes: WP_051173024.1

6. 3',5'-cyclic adenylate-2'-phosphate 2'-phosphatase
   H2O + 3',5'-cyclic adenosine monophosphate-2'-phosphate → CAMP + H+ + Phosphate  (cytosol)

Subsystem: Nucleotide Metabolism